Organism: Acholeplasma oculi. Proteins placed by automatic annotation (unreviewed entries).

Sub-pathway: phenylpyruvate from prephenate
Step 1 of 1: prephenate dehydratase (EC 4.2.1.51). Genes: pheA (Aocu_02130, A0A061AFH7)
  prephenate + H(+) = 3-phenylpyruvate + CO2 + H2O [RHEA:21648]

Pathway: L-phenylalanine biosynthesis (amino-acid biosynthesis) in Acholeplasma oculi.
